Organism: Meleagris gallopavo. Proteins placed by automatic annotation (unreviewed entries).

Sub-pathway: selenocysteinyl-tRNA(Sec) from L-seryl-tRNA(Sec) (archaeal/eukaryal route)
Step 2 of 2: O-phospho-L-seryl-tRNA(Sec):L-selenocysteinyl-tRNA synthase (EC 2.9.1.2). Genes: SEPSECS (G1NIM0)
  O-phospho-L-seryl-tRNA(Sec) + selenophosphate + H2O = L-selenocysteinyl-tRNA(Sec) + 2 phosphate [RHEA:25041]

Pathway: selenocysteinyl-tRNA(Sec) biosynthesis (aminoacyl-trna biosynthesis) in Meleagris gallopavo.
